# FGF17
Organism: Homo sapiens
Evidence: text mining, prediction, high-throughput screens or automatic expansion of pathway diagrams; not curated as such by hand
Identifier: O60258
Protein name: Fibroblast growth factor 17

Text-mined or predicted regulation:
1. FOXP1 (Forkhead box protein P1) induces transcription of FGF17 [ExTRI; PMID 20713518]
2. Transcription factors without a cited paper, each regulates transcription of FGF17: HNF4A [PAZAR, DoRothEA confidence D]; SMAD4 [ReMap, DoRothEA confidence D]